A KEGG organism pathway
Organism: Apodemus sylvaticus (European woodmouse) (Eukaryotes > Animals > Mammals > Rodents)
Genes are placed on KEGG's reference pathway by orthology. The organism may not use every step.

Interactions and regulation (reference wiring, genes placed by orthology)
Key: -> activation, -| inhibition, => induced expression, =| repressed expression, --- binding, -+- dissociation, ..> indirect effect, -/- lost interaction, ... state change.
Methanearsonous acid -| Sdha group (Sdha, Sdhb, Sdhc, Sdhd); 127689007 [COX5A] group (127689007 [COX5A], 127692860 [COX5B], 127695476 [COX6A], 127667381 [COX6B], 127683285 [COX6B], 127666943 [COX7C], 127683588 [COX7C], 127686736 [COX7C])
Dimethylarsinous acid -| Sdha group
Cadmium -| 127664812 [UQCRFS1] group (127664812 [UQCRFS1], 127667466 [CYC1], 127688515 [QCR1], 127697164 [QCR2], 127681109 [QCR6], 127696553 [QCR9], 127670483 [QCR10])
Cadmium =| Sod1 (indirect effect)
DDT -| Sod1 (indirect effect)
Lead -| Sod1; Cat
Benzo[a]pyrene -> Ahr
Ahr => 127688993 [CYP1A1]; 127687627 [CYP1B1]
2,3,7,8-Tetrachlorodibenzodioxin -> Ahr
2,2',4,4'-Tetrabromodiphenyl ether => the complex of Nox4 + 127671487 [CYBA] (indirect effect)
the complex of Nox4 + 127671487 [CYBA] -> Superoxide
4-(N-Nitrosomethylamino)-1-(3-pyridyl)-1-butanone => the complex of 127671487 [CYBA] + Ncf1 + Ncf2 + Nox1 (indirect effect)
the complex of 127671487 [CYBA] + Ncf1 + Ncf2 + Nox1 -> Superoxide
Egf -> Egfr
Egfr -> Grb2; Pik3r1 group (Pik3r1, Pik3r2, Pik3r3, Pik3cd, Pik3ca, Pik3cb)
Grb2 -> Sos2/Sos1
Sos2/Sos1 -> Hras group (Hras, Kras, Nras, 127681645 [NRAS])
Hras group -> Braf group (Braf, Raf1, Araf, 127682052 [BRAF]); Mapk12 group (Mapk12, Mapk11, Mapk14, Mapk13)
Braf group -> Map2k1/Map2k2 (phosphorylation)
Map2k1/Map2k2 -> Mapk1/Mapk3 (phosphorylation)
Mapk1/Mapk3 -> Jun/Fos
Mapk12 group -> Jun/Fos
Pik3r1 group -> Rac1
Pik3r1 group -> Phosphatidylinositol-3,4,5-trisphosphate
Rac1 -> the complex of 127671487 [CYBA] + Ncf1 + Ncf2 + Nox1
Phosphatidylinositol-3,4,5-trisphosphate -| Pten (dephosphorylation)
Phosphatidylinositol-3,4,5-trisphosphate -> Akt2/Akt1/Akt3; Pdpk1
Akt2/Akt1/Akt3 -| Foxo3; Bad (phosphorylation)
Pdpk1 -> Akt2/Akt1/Akt3 (phosphorylation)
Hgf -> Met
Met -> Pik3r1 group; Grb2
Benzo[a]pyrene => the complex of 127671487 [CYBA] + Ncf1 + Ncf2 + Nox1 (indirect effect)
Reactive oxygen species -| Pten; Ptpn1; Ptprj/Ptpn11; Keap1
Reactive oxygen species -> Map3k5; Chuk/Ikbkb/Ikbkg; Pld1/Pld2; Map3k14; Hif1a
Map3k5 -> Map2k4/Map2k7; Mapk12 group
Map2k4/Map2k7 -> Mapk8/Mapk9/Mapk10 (phosphorylation)
Mapk8/Mapk9/Mapk10 -> Jun/Fos
Ptpn1 -| Met (dephosphorylation)
Ptprj/Ptpn11 -| Src; Ptk2
Src -> Abl1/Abl2
Src -> Prkcd (phosphorylation)
Prkcd -> Prkd2/Prkd1/Prkd3 (phosphorylation)
Prkd2/Prkd1/Prkd3 -> Chuk/Ikbkb/Ikbkg
Chuk/Ikbkb/Ikbkg phosphorylates Nfkbia
Abl1/Abl2 -> Prkd2/Prkd1/Prkd3 (phosphorylation)
Map3k14 -> Rela/Nfkb1
Pld1/Pld2 -> Prkd2/Prkd1/Prkd3
Keap1 -| Nfe2l2
Nfe2l2 => Nqo1; Hmox1; Akr1a1/127664762 [AKR1C1]/127664685 [AKR1C3]
the complex of Hif1a + Arnt => Vegfa

Genes
Akr1a1 (127681128): (RefSeq) aldo-keto reductase family 1 member A1 [K00002; EC 1.1.1.2]
127664762: 20alpha/3alpha-hydroxysteroid dehydrogenase / dihydrodiol dehydrogenase [K00212; EC 1.1.1.149, 1.1.1.357, 1.3.1.20]
Sdha (127666597): succinate dehydrogenase (ubiquinone) flavoprotein subunit [K00234; EC 1.3.5.1]
Sdhb (127681553): succinate dehydrogenase (ubiquinone) iron-sulfur subunit [K00235; EC 1.3.5.1]
Sdhc (127697324): succinate dehydrogenase (ubiquinone) cytochrome b560 subunit [K00236]
Sdhd (127689099): succinate dehydrogenase (ubiquinone) membrane anchor subunit [K00237]
Nqo1 (127671632): NAD(P)H dehydrogenase (quinone) [K00355; EC 1.6.5.2]
127664812: ubiquinol-cytochrome c reductase iron-sulfur subunit [K00411; EC 7.1.1.8]
127667466: ubiquinol-cytochrome c reductase cytochrome c1 subunit [K00413]
127688515: ubiquinol-cytochrome c reductase core subunit 1 [K00414]
127697164: ubiquinol-cytochrome c reductase core subunit 2 [K00415]
127681109: ubiquinol-cytochrome c reductase subunit 6 [K00416]
127696553: ubiquinol-cytochrome c reductase subunit 9 [K00419]
127670483: ubiquinol-cytochrome c reductase subunit 10 [K00420]
Hmox1 (127671763): heme oxygenase 1 [K00510; EC 1.14.14.18]
Mgst1 (127679369): microsomal glutathione S-transferase 1 [K00799; EC 2.5.1.18]
Pik3cd (127681686): phosphatidylinositol-4,5-bisphosphate 3-kinase catalytic subunit alpha/beta/delta [K00922; EC 2.7.1.153]
Pik3ca (127683433): phosphatidylinositol-4,5-bisphosphate 3-kinase catalytic subunit alpha/beta/delta [K00922; EC 2.7.1.153]
Pik3cb (127689538): phosphatidylinositol-4,5-bisphosphate 3-kinase catalytic subunit alpha/beta/delta [K00922; EC 2.7.1.153]
Pten (127676691): phosphatidylinositol-3,4,5-trisphosphate 3-phosphatase and dual-specificity protein phosphatase PTEN [K01110; EC 3.1.3.16, 3.1.3.48, 3.1.3.67]
Pld1 (127683458): phospholipase D1/2 [K01115; EC 3.1.4.4]
Pld2 (127694251): phospholipase D1/2 [K01115; EC 3.1.4.4]
Atp5pb (127682846): F-type H+-transporting ATPase subunit b [K02127]
127677240: F-type H+-transporting ATPase subunit c [K02128]
Atp5mc3 (127685476): F-type H+-transporting ATPase subunit c [K02128]
127688038: F-type H+-transporting ATPase subunit c [K02128]
Atp5mc1 (127694997): F-type H+-transporting ATPase subunit c [K02128]
Atp5pf (127665550): F-type H+-transporting ATPase subunit 6 [K02131]
Atp5f1a (127663778): F-type H+-transporting ATPase subunit alpha [K02132]
Atp5f1b (127670459): F-type H+-transporting ATPase subunit beta [K02133; EC 7.1.2.2]
Atp5f1d (127670366): F-type H+-transporting ATPase subunit delta [K02134]
Atp5f1e (127686346): F-type H+-transporting ATPase subunit epsilon [K02135]
Atp5f1c (127664997): F-type H+-transporting ATPase subunit gamma [K02136]
Atp5po (127665963): F-type H+-transporting ATPase subunit O [K02137]
Atp5pd (127694023): F-type H+-transporting ATPase subunit d [K02138]
Bad (127691417): Bcl-2-antagonist of cell death [K02158]
127689007: cytochrome c oxidase subunit 5a [K02264]
127692860: cytochrome c oxidase subunit 5b [K02265]
127695476: cytochrome c oxidase subunit 6A2, mitochondrial isoform X1 [K02266]
127667381: cytochrome c oxidase subunit 6B1-like [K02267]
127683285: cytochrome c oxidase subunit 6B2 isoform X1 [K02267]
127666943: cytochrome c oxidase subunit 7C, mitochondrial [K02272]
127683588: cytochrome c oxidase subunit 7C, mitochondrial-like [K02272]
127686736: cytochrome c oxidase subunit 7C, mitochondrial [K02272]
Nfkb1 (127682655): nuclear factor NF-kappa-B p105 subunit [K02580]
Pik3r1 (127667050): phosphoinositide-3-kinase regulatory subunit alpha/beta/delta [K02649]
Pik3r2 (127668454): phosphoinositide-3-kinase regulatory subunit alpha/beta/delta [K02649]
Pik3r3 (127681120): phosphoinositide-3-kinase regulatory subunit alpha/beta/delta [K02649]
Hras (127694304): (RefSeq) GTPase HRas isoform X1 [K02833]
Sos2 (127687277): son of sevenless [K03099]
Sos1 (127687639): son of sevenless [K03099]
Cat (127685677): catalase [K03781; EC 1.11.1.6]
Ndufs1 (127692206): NADH dehydrogenase (ubiquinone) Fe-S protein 1 [K03934; EC 7.1.1.2]
Ndufs2 (127697008): NADH dehydrogenase (ubiquinone) Fe-S protein 2 [K03935; EC 7.1.1.2]
Ndufs3 (127685598): NADH dehydrogenase (ubiquinone) Fe-S protein 3 [K03936; EC 7.1.1.2]
Ndufs4 (127666804): NADH dehydrogenase (ubiquinone) Fe-S protein 4 [K03937]
Ndufs5 (127681237): NADH dehydrogenase (ubiquinone) Fe-S protein 5 [K03938]
Ndufs6 (127666837): NADH dehydrogenase (ubiquinone) Fe-S protein 6 [K03939]
Ndufs7 (127670374): NADH dehydrogenase (ubiquinone) Fe-S protein 7 [K03940; EC 7.1.1.2]
Ndufs8 (127693297): NADH dehydrogenase (ubiquinone) Fe-S protein 8 [K03941; EC 7.1.1.2]
Ndufv1 (127693152): NADH dehydrogenase (ubiquinone) flavoprotein 1 [K03942; EC 7.1.1.2]
Ndufv2 (127692884): NADH dehydrogenase (ubiquinone) flavoprotein 2 [K03943; EC 7.1.1.2]
Ndufv3 (127669591): NADH dehydrogenase (ubiquinone) flavoprotein 3 [K03944]
Ndufa1 (127675348): NADH dehydrogenase (ubiquinone) 1 alpha subcomplex subunit 1 [K03945]
Ndufa2 (127664230): NADH dehydrogenase (ubiquinone) 1 alpha subcomplex subunit 2 [K03946]
Coxfa4l2 (127670967): NADH dehydrogenase (ubiquinone) 1 alpha subcomplex subunit 4 [K03948]
Coxfa4 (127678360): NADH dehydrogenase (ubiquinone) 1 alpha subcomplex subunit 4 [K03948]
Ndufa5 (127678391): NADH dehydrogenase (ubiquinone) 1 alpha subcomplex subunit 5 [K03949]
Ndufa6 (127668216): NADH dehydrogenase (ubiquinone) 1 alpha subcomplex subunit 6 [K03950]
Ndufa7 (127670899): NADH dehydrogenase (ubiquinone) 1 alpha subcomplex subunit 7 [K03951]
Ndufa8 (127685297): NADH dehydrogenase (ubiquinone) 1 alpha subcomplex subunit 8 [K03952]
Ndufa9 (127679229): NADH dehydrogenase (ubiquinone) 1 alpha subcomplex subunit 9 [K03953]
Ndufa10 (127692513): NADH dehydrogenase (ubiquinone) 1 alpha subcomplex subunit 10 [K03954]
Ndufab1 (127697036): NADH dehydrogenase (ubiquinone) 1 alpha/beta subcomplex 1, acyl-carrier protein [K03955]
Ndufa11 (127692414): NADH dehydrogenase (ubiquinone) 1 alpha subcomplex subunit 11 [K03956]
Ndufb1 (127687022): NADH dehydrogenase (ubiquinone) 1 beta subcomplex subunit 1 [K03957]
Ndufb2 (127678505): NADH dehydrogenase (ubiquinone) 1 beta subcomplex subunit 2 [K03958]
Ndufb3 (127692159): NADH dehydrogenase (ubiquinone) 1 beta subcomplex subunit 3 [K03959]
127664148: NADH dehydrogenase (ubiquinone) 1 beta subcomplex subunit 4 [K03960]
Ndufb4 (127665814): NADH dehydrogenase (ubiquinone) 1 beta subcomplex subunit 4 [K03960]
Ndufb5 (127683431): NADH dehydrogenase (ubiquinone) 1 beta subcomplex subunit 5 [K03961]
Ndufb6 (127680645): NADH dehydrogenase (ubiquinone) 1 beta subcomplex subunit 6 [K03962]
Ndufb7 (127671484): NADH dehydrogenase (ubiquinone) 1 beta subcomplex subunit 7 [K03963]
Ndufb8 (127686980): NADH dehydrogenase (ubiquinone) 1 beta subcomplex subunit 8 [K03964]
Ndufb9 (127667931): NADH dehydrogenase (ubiquinone) 1 beta subcomplex subunit 9 [K03965]
Ndufb10 (127694052): NADH dehydrogenase (ubiquinone) 1 beta subcomplex subunit 10 [K03966]
Ndufc1 (127683366): NADH dehydrogenase (ubiquinone) 1 subunit C1 [K03967]
Ndufc2 (127665839): NADH dehydrogenase (ubiquinone) 1 subunit C2 [K03968]
127664685: aldo-keto reductase family 1 member C3 [K04119; EC 1.1.1.51, 1.1.1.188, 1.1.1.213, 1.1.1.357]
Egf (127682699): epidermal growth factor [K04357]
Egfr (127696026): (RefSeq) epidermal growth factor receptor [K04361; EC 2.7.10.1]
Grb2 (127695574): growth factor receptor-bound protein 2 [K04364]
Braf (127678509): B-Raf proto-oncogene serine/threonine-protein kinase [K04365; EC 2.7.11.1]
127682052: B-Raf proto-oncogene serine/threonine-protein kinase [K04365; EC 2.7.11.1]
Raf1 (127679072): RAF proto-oncogene serine/threonine-protein kinase [K04366; EC 2.7.11.1]
Map2k1 (127688925): mitogen-activated protein kinase kinase 1 [K04368; EC 2.7.12.2]
Map2k2 (127670680): mitogen-activated protein kinase kinase 2 [K04369; EC 2.7.12.2]
Mapk1 (127665757): (RefSeq) mitogen-activated protein kinase 1 [K04371; EC 2.7.11.24]
Mapk3 (127696363): (RefSeq) mitogen-activated protein kinase 3 [K04371; EC 2.7.11.24]
Fos (127687102): proto-oncogene protein c-fos [K04379]
Rac1 (127673107): (RefSeq) ras-related C3 botulinum toxin substrate 1 [K04392]
Map3k5 (127674176): mitogen-activated protein kinase kinase kinase 5 [K04426; EC 2.7.11.25]
Map2k4 (127693731): mitogen-activated protein kinase kinase 4 [K04430; EC 2.7.12.2]
Map2k7 (127672593): mitogen-activated protein kinase kinase 7 [K04431; EC 2.7.12.2]
Mapk8 (127690613): mitogen-activated protein kinase 8/9/10 (c-Jun N-terminal kinase) [K04440; EC 2.7.11.24]
Mapk9 (127693530): mitogen-activated protein kinase 8/9/10 (c-Jun N-terminal kinase) [K04440; EC 2.7.11.24]
Mapk10 (127696261): mitogen-activated protein kinase 8/9/10 (c-Jun N-terminal kinase) [K04440; EC 2.7.11.24]
Mapk12 (127667557): p38 MAP kinase [K04441; EC 2.7.11.24]
Mapk11 (127667558): p38 MAP kinase [K04441; EC 2.7.11.24]
Mapk14 (127669916): p38 MAP kinase [K04441; EC 2.7.11.24]
Mapk13 (127669983): p38 MAP kinase [K04441; EC 2.7.11.24]
Jun (127680955): transcription factor AP-1 [K04448]
Akt2 (127672764): RAC serine/threonine-protein kinase [K04456; EC 2.7.11.1]
Akt1 (127686902): RAC serine/threonine-protein kinase [K04456; EC 2.7.11.1]
Akt3 (127697194): RAC serine/threonine-protein kinase [K04456; EC 2.7.11.1]
Map3k14 (127693803): mitogen-activated protein kinase kinase kinase 14 [K04466; EC 2.7.11.25]
Chuk (127687060): inhibitor of nuclear factor kappa-B kinase subunit alpha [K04467; EC 2.7.11.10]
Sod2 (127673626): superoxide dismutase, Fe-Mn family [K04564; EC 1.15.1.1]
Sod1 (127666188): superoxide dismutase, Cu-Zn family [K04565; EC 1.15.1.1]
Nfkbia (127687319): NF-kappa-B inhibitor alpha [K04734]
Rela (127692218): transcription factor p65 [K04735]
Met (127678373): proto-oncogene tyrosine-protein kinase Met [K05099; EC 2.7.10.1]
Vegfa (127692337): vascular endothelial growth factor A [K05448]
Hgf (127678287): hepatocyte growth factor [K05460]
Nfe2l2 (127685491): nuclear factor erythroid 2-related factor 2 [K05638]
Ptpn1 (127686299): tyrosine-protein phosphatase non-receptor type 1 [K05696; EC 3.1.3.48]
Ptprj (127685589): receptor-type tyrosine-protein phosphatase eta [K05698; EC 3.1.3.48]
Src (127686172): tyrosine-protein kinase Src [K05704; EC 2.7.10.2]
Ptk2 (127668195): focal adhesion kinase 1 [K05725; EC 2.7.10.2]
Vdac1 (127694546): voltage-dependent anion channel protein 1 [K05862]
Slc25a4 (127668749): solute carrier family 25 (mitochondrial adenine nucleotide translocator), member 4/5/6/31 [K05863]
Slc25a5 (127675241): solute carrier family 25 (mitochondrial adenine nucleotide translocator), member 4/5/6/31 [K05863]
Slc25a31 (127682371): solute carrier family 25 (mitochondrial adenine nucleotide translocator), member 4/5/6/31 [K05863]
Prkcd (127690561): novel protein kinase C delta type [K06068; EC 2.7.11.13]
Prkd2 (127676290): protein kinase D [K06070; EC 2.7.11.13]
Prkd1 (127687359): protein kinase D [K06070; EC 2.7.11.13]
Prkd3 (127687623): protein kinase D [K06070; EC 2.7.11.13]
Pdpk1 (127695076): 3-phosphoinositide dependent protein kinase-1 [K06276; EC 2.7.11.1]
Abl1 (127685208): abelson tyrosine-protein kinase 1 [K06619; EC 2.7.10.2]
Ikbkb (127668811): inhibitor of nuclear factor kappa-B kinase subunit beta [K07209; EC 2.7.11.10]
Ikbkg (127675793): inhibitor of nuclear factor kappa-B kinase subunit gamma [K07210]
Ptpn11 (127672396): tyrosine-protein phosphatase non-receptor type 11 [K07293; EC 3.1.3.48]
127688993: cytochrome P450 family 1 subfamily A1 [K07408; EC 1.14.14.1]
127688996: cytochrome P450 family 1 subfamily A2 [K07409; EC 1.14.14.1]
127687627: cytochrome P450 family 1 subfamily B1 [K07410; EC 1.14.14.1]
127678691: cytochrome P450 family 2 subfamily E1 [K07415; EC 1.14.14.-]
127673032: cytochrome P450 family 2 subfamily F [K07416; EC 1.14.14.1]
As3mt (127686309): arsenite methyltransferase [K07755; EC 2.1.1.137]
Kras (127679399): (RefSeq) GTPase KRas isoform X1 [K07827]
127681645: LOW QUALITY PROTEIN: GTPase NRas-like [K07828]
Nras (127682882): (RefSeq) GTPase NRas [K07828]
Nox1 (127674937): NADPH oxidase 1 [K08008]
127671487: cytochrome b-245, alpha polypeptide [K08009]
Ncf2 (127697577): neutrophil cytosolic factor 2 [K08010]
Ncf1 (127673077): neutrophil cytosolic factor 1 [K08011]
Hif1a (127687236): hypoxia-inducible factor 1 alpha [K08268]
Ephx2 (127691383): soluble epoxide hydrolase / lipid-phosphate phosphatase [K08726; EC 3.3.2.10, 3.1.3.76]
Araf (127674830): A-Raf proto-oncogene serine/threonine-protein kinase [K08845; EC 2.7.11.1]
Abl2 (127697894): abelson tyrosine-protein kinase 2 [K08887; EC 2.7.10.2]
Ahr (127687383): aryl hydrocarbon receptor [K09093]
Arnt (127682986): aryl hydrocarbon receptor nuclear translocator [K09097]
Foxo3 (127669470): forkhead box protein O3 [K09408]
Ppif (127690529): peptidyl-prolyl isomerase F (cyclophilin D) [K09565; EC 5.2.1.8]
Keap1 (127689351): kelch-like protein 19 [K10456]
Ndufb11 (127674790): NADH dehydrogenase (ubiquinone) 1 beta subcomplex subunit 11 [K11351]
Ndufa12 (127670946): NADH dehydrogenase (ubiquinone) 1 alpha subcomplex subunit 12 [K11352]
127680581: NADH dehydrogenase (ubiquinone) 1 alpha subcomplex subunit 12 [K11352]
Ndufa13 (127668724): NADH dehydrogenase (ubiquinone) 1 alpha subcomplex subunit 13 [K11353]
Lpo (127694549): lactoperoxidase [K12550; EC 1.11.1.7]
Slc26a1 (127696023): solute carrier family 26 (sulfate anion transporter), member 1 [K14700]
Slc26a2 (127663792): solute carrier family 26 (sulfate anion transporter), member 2 [K14701]
Slc26a6 (127688517): solute carrier family 26 (sulfate anion transporter), member 6 [K14704]
Slc26a9 (127697131): solute carrier family 26 (sulfate anion transporter), member 9 [K14706]
Vdac2 (127690508): voltage-dependent anion channel protein 2 [K15040]
Vdac3 (127668596): voltage-dependent anion channel protein 3 [K15041]
Nox4 (127666330): NADPH oxidase 4 [K21423; EC 1.6.3.-]
Ephx3 (127670718): epoxide hydrolase 3 [K22368; EC 3.3.2.10]
Ephx4 (127696676): epoxide hydrolase 4 [K22369; EC 3.3.-.-]

Name of this pathway: Chemical carcinogenesis - reactive oxygen species - Apodemus sylvaticus (European woodmouse)
KEGG pathway asyl05208
Class: Human Diseases > Cancer: overview

It is well established that cancer is a multi-step process which involves initiation, promotion and progression. Chemical carcinogens can alter any of these processes to induce their carcinogenic effects. In the majority of instances, chemical carcinogens, directly or after xenobiotic metabolism, induce DNA damage and act in a 'genotoxic' manner. There is, however, a group of carcinogens that induce cancer via nongenotoxic mechanisms. The biochemical modes of action for nongenotoxic carcinogens are diverse, one example of which is induction of oxidative stress. Trace metals and organic xenobiotics are typical classes of environmental pollutants with prooxidant effects. Trace metals generate reactive oxygen species (ROS) depending on their ability to lose electrons and catalyze Haber Weiss and Fenton reactions. ROS are also generated due to induction of various cytochrome P450 isoenzymes during detoxification of chemical carcinogens. Increased ROS generation often has been linked to DNA damage that can lead to mutations and may, therefore, play an important role in the initiation and progression of multistage carcinogenesis. Besides causing DNA damage, ROS further induce multiple intracellular signaling pathways, notably NF-kappa B, JNK/SAPK/p38, as well as Erk/MAPK. These signaling routes can lead to transcriptional induction of target genes that could promote proliferation or confer apoptosis resistance to exposed cells.
